Pathway: Arginine biosynthesis - Jeotgalibacillus malaysiensis
KEGG pathway jeo00220
Organism: Jeotgalibacillus malaysiensis (Prokaryotes > Bacteria > Bacilli > Jeotgalibacillus)
Projected from a reference pathway through KEGG orthologs, so not all of it need apply to this organism.
Class: Metabolism > Amino acid metabolism

## Ornithine biosynthesis, glutamate => ornithine (module M00028, complete in this genome)
1. L-Glutamate => N-Acetyl-L-glutamate. Acetyl-CoA + L-Glutamate <=> CoA + N-Acetyl-L-glutamate (R00259, EC 2.3.1.1). Catalysed by glutamate N-acetyltransferase / amino-acid N-acetyltransferase: JMA_31860.
2. N-Acetyl-L-glutamate => N-Acetyl-L-glutamate 5-phosphate. ATP + N-Acetyl-L-glutamate <=> ADP + N-Acetyl-L-glutamate 5-phosphate (R02649, EC 2.7.2.8). Catalysed by acetylglutamate kinase: JMA_31870.
3. N-Acetyl-L-glutamate 5-phosphate => N-Acetyl-L-glutamate 5-semialdehyde. N-Acetyl-L-glutamate 5-semialdehyde + Orthophosphate + NADP+ <=> N-Acetyl-L-glutamate 5-phosphate + NADPH + H+ (R03443, EC 1.2.1.38). Catalysed by N-acetyl-gamma-glutamyl-phosphate reductase: JMA_31850.
4. N-Acetyl-L-glutamate 5-semialdehyde => N-Acetylornithine. N-Acetylornithine + 2-Oxoglutarate <=> N-Acetyl-L-glutamate 5-semialdehyde + L-Glutamate (R02283, EC 2.6.1.11). Catalysed by acetylornithine/N-succinyldiaminopimelate aminotransferase: JMA_31880.
5. N-Acetylornithine <=> L-Ornithine. N-Acetylornithine + L-Glutamate <=> L-Ornithine + N-Acetyl-L-glutamate (R02282, EC 2.3.1.35). Catalysed by glutamate N-acetyltransferase / amino-acid N-acetyltransferase: JMA_31860.

## Arginine biosynthesis, ornithine => arginine (module M00844, complete in this genome)
1. Carbamoyl phosphate + L-Ornithine => L-Citrulline. Carbamoyl phosphate + L-Ornithine <=> Orthophosphate + L-Citrulline (R01398, EC 2.1.3.3). Catalysed by ornithine carbamoyltransferase: JMA_31910.
2. L-Citrulline + L-Aspartate => N-(L-Arginino)succinate. ATP + L-Citrulline + L-Aspartate <=> AMP + Diphosphate + N-(L-Arginino)succinate (R01954, EC 6.3.4.5). Catalysed by argininosuccinate synthase: JMA_24440.
3. N-(L-Arginino)succinate => L-Arginine + Fumarate. N-(L-Arginino)succinate <=> Fumarate + L-Arginine (R01086, EC 4.3.2.1). Catalysed by argininosuccinate lyase: JMA_24430.

## Ornithine-ammonia cycle (module M00978, partly present)
1. Ammonia => L-Glutamine. ATP + L-Glutamate + Ammonia <=> ADP + Orthophosphate + L-Glutamine (R00253, EC 6.3.1.2). Catalysed by glutamine synthetase: JMA_17800.
2. L-Glutamine => Carbamoyl phosphate. 2 ATP + L-Glutamine + HCO3- + H2O <=> 2 ADP + Orthophosphate + L-Glutamate + Carbamoyl phosphate (R00575, EC 6.3.5.5). Catalysed by carbamoyl-phosphate synthase large subunit: JMA_16190, JMA_31900; carbamoyl-phosphate synthase small subunit: JMA_16180, JMA_31890.
3. Carbamoyl phosphate => L-Citrulline. Reaction R01398 (JMA_31910), as in step 1 of module M00844.
4. L-Citrulline => N-(L-Arginino)succinate. Reaction R01954 (JMA_24440), as in step 2 of module M00844.
5. N-(L-Arginino)succinate => L-Arginine. Reaction R01086 (JMA_24430), as in step 3 of module M00844.
6. L-Arginine => CO2 + Ammonia. Reaction R13308. No gene is listed for this step.

## Further reactions
- L-Arginine => L-Ornithine + Urea. L-Arginine + H2O <=> L-Ornithine + Urea (R00551, EC 3.5.3.1). Catalysed by arginase: JMA_01990.
- L-Glutamate <=> Ammonia. L-Glutamate + NAD+ + H2O <=> 2-Oxoglutarate + Ammonia + NADH + H+ (R00243, EC 1.4.1.2, 1.4.1.3). Catalysed by glutamate dehydrogenase: JMA_25640; glutamate dehydrogenase (NAD(P)+): JMA_06310.
- L-Glutamate <=> Ammonia. L-Glutamate + NADP+ + H2O <=> 2-Oxoglutarate + Ammonia + NADPH + H+ (R00248, EC 1.4.1.3). Catalysed by glutamate dehydrogenase (NAD(P)+): JMA_06310.
- L-Arginine <=> L-Citrulline. 2 L-Arginine + 3 Reduced flavodoxin + 4 Oxygen <=> 2 L-Citrulline + 2 Nitric oxide + 3 Oxidized flavodoxin + 4 H2O (R11711, EC 1.14.14.47). Catalysed by nitric-oxide synthase, bacterial: JMA_12200.
- L-Glutamine => Ammonia. L-Glutamine + H2O <=> L-Glutamate + Ammonia (R00256, EC 3.5.1.2, 6.3.5.5). Catalysed by glutaminase: JMA_36610; carbamoyl-phosphate synthase large subunit: JMA_16190, JMA_31900; carbamoyl-phosphate synthase small subunit: JMA_16180, JMA_31890; phosphoribosylformylglycinamidine synthase subunit PurQ / glutaminase: JMA_11220.
- 2-Oxoglutarate => L-Glutamate. L-Aspartate + 2-Oxoglutarate <=> Oxaloacetate + L-Glutamate (R00355, EC 2.6.1.1). Catalysed by aspartate aminotransferase: JMA_19560.

## Modules complete in this genome
- Ornithine biosynthesis, glutamate => ornithine (M00028)
- Arginine biosynthesis, ornithine => arginine (M00844)
